Organism: Solanum lycopersicum
Source: MapMan bin assignment (MapMan store resource 539)

Multi-functional transporter (1):
LOC101257261

MapMan bin: Phytohormone action > gibberellin > transport
Identifier: 11.6.4
Parent bin: Phytohormone action > gibberellin
Child terms with annotated genes: Phytohormone action > gibberellin > transport > multi-functional transporter (NPF3.1) (1)
